Organism: Pyrus bretschneideri
Source: PlantRegMap
Method: promoter scan with the factor's binding motif, no further support

Genes with the motif in their promoter (79):
Pbr029919.1, Pbr006471.1, Pbr042127.1, Pbr033623.1, Pbr042563.1, Pbr026929.1, Pbr012595.3, Pbr012954.1, Pbr021915.1, Pbr035864.1, Pbr006049.1, Pbr013596.1, Pbr030525.1, Pbr017517.1, Pbr040424.1, Pbr032999.1, Pbr000029.1, Pbr029172.1, Pbr035442.1, Pbr029535.1, Pbr028203.1, Pbr005423.2, Pbr000471.1, Pbr024720.1, Pbr007445.2,
Pbr036120.1, Pbr019873.1, Pbr013578.1, Pbr001097.1, Pbr009005.1, Pbr007297.1, Pbr032903.1, Pbr034782.1, Pbr040740.1, Pbr028805.1, Pbr028058.1, Pbr040716.4, Pbr012309.1, Pbr012541.1, Pbr003452.1, Pbr042876.1, Pbr037395.1, Pbr029553.1, Pbr010581.1, Pbr026244.1, Pbr015973.1, Pbr017659.1, Pbr029811.1, Pbr034567.1, Pbr022049.1,
Pbr040328.2, Pbr008910.2, Pbr041140.1, Pbr040191.1, Pbr015572.1, Pbr034554.1, Pbr013167.1, Pbr031479.1, Pbr014348.1, Pbr023918.1, Pbr001137.1, Pbr028269.1, Pbr015237.1, Pbr000272.1, Pbr034863.1, Pbr029661.1, Pbr004403.1, Pbr000746.1, Pbr005976.1, Pbr031114.1, Pbr022530.1, Pbr020367.1, Pbr016608.1, Pbr026167.2, Pbr004339.1,
Pbr020103.1, Pbr004980.1, Pbr011426.1, Pbr040685.1

Regulon: Pbr019133.1 targets
